PpGpp biosynthesis in Nonomuraea aridisoli

Class: Purine metabolism. Proteins placed by automatic annotation (unreviewed entries).

Sub-pathway: ppGpp from GTP
Step 1 of 2: GTP diphosphokinase (EC 2.7.6.5). Genes: C1J01_08230 (A0A2W2E944)
  GTP + ATP = guanosine 3'-diphosphate 5'-triphosphate + AMP [RHEA:22088]
